L-lysine degradation via saccharopine pathway in Marilutibacter spongiae

Class: Amino-acid degradation. Proteins placed by automatic annotation (unreviewed entries).

Sub-pathway: glutaryl-CoA from L-lysine
Step 6 of 6: dihydrolipoyllysine-residue succinyltransferase (EC 2.3.1.61). Genes: sucB (H4F98_14725, A0A7W3TNX7)
  N(6)-[(R)-dihydrolipoyl]-L-lysyl-[protein] + succinyl-CoA = N(6)-[(R)-S(8)-succinyldihydrolipoyl]-L-lysyl-[protein] + CoA [RHEA:15213]
